Protein export - Anas platyrhynchos (mallard)
KEGG pathway apla03060
Organism: Anas platyrhynchos (mallard) (Eukaryotes > Animals > Birds > Anseriformes)
The steps and any description are KEGG's general ones. This genome's genes are matched to them by orthology.
Class: Genetic Information Processing > Folding, sorting and degradation

[Genes]
* SRP54 (101805378): signal recognition particle 54 kDa protein [K03106; EC 3.6.5.4]
* SEC61A2 (101793156): protein transport protein Sec61 subunit alpha [K10956]
* SEC61A1 (101805438): protein transport protein Sec61 subunit alpha [K10956]
* SEC61B (101794894): protein transport protein Sec61 subunit beta [K09481]
* SEC61G (101791910): protein transport protein Sec61 subunit gamma [K07342]
* SEC62 (101803116): translocation protein SEC62 [K12275]
* SEC63 (101805064): translocation protein SEC63 homolog [K09540]
* HSPA5 (119713089): endoplasmic reticulum chaperone BiP [K09490; EC 5.6.1.10]
* SRP9 (106015713): signal recognition particle 9 kDa protein [K03109]
* SRP14 (101792941): signal recognition particle 14 kDa protein [K03104]
* SRP72 (101792672): signal recognition particle subunit SRP72 [K03108]
* SRP68 (101799644): signal recognition particle subunit SRP68 [K03107]
* SRP19 (101795613): signal recognition particle 19 kDa protein [K03105]
* SRPRA (101798995): signal recognition particle receptor subunit alpha [K13431]
* SRPRB (101799138): signal recognition particle receptor subunit beta [K12272]
* GET4 (101791412): Golgi to ER traffic protein 4 homolog isoform X1 [K23387]
* SGTA (101804938): small glutamine-rich tetratricopeptide repeat-containing protein alpha isoform X1 [K16365]
* GET1 (101793810): guided entry of tail-anchored proteins factor 1 isoform X1 [K22384]
* TMEM208 (101804806): transmembrane protein 208 [K27164]
* SPCS2 (101797551): signal peptidase complex subunit 2 isoform X2 [K12947; EC 3.4.-.-]
* SPCS3 (101795029): signal peptidase complex subunit 3 [K12948; EC 3.4.-.-]
* SEC11A (101794543): signal peptidase complex catalytic subunit SEC11A [K13280; EC 3.4.21.89]
* SEC11C (101803247): signal peptidase complex catalytic subunit SEC11C isoform X1 [K13280; EC 3.4.21.89]
* IMMP1L (101796046): mitochondrial inner membrane protease subunit 1 [K09647; EC 3.4.21.-]
* IMMP2L (101796018): mitochondrial inner membrane protease subunit 2 isoform X3 [K09648; EC 3.4.21.-]
